A KEGG organism pathway
Organism: Cellulomonas palmilytica (Prokaryotes > Bacteria > Actinomycetota > Cellulomonas)
Projected from a reference pathway through KEGG orthologs, so not all of it need apply to this organism.

Reaction sequence 1:
1) beta-D-Glucose 6-phosphate => D-Glucono-1,5-lactone 6-phosphate. beta-D-Glucose 6-phosphate + NADP+ <=> D-Glucono-1,5-lactone 6-phosphate + NADPH + H+ (R02736, EC 1.1.1.363, 1.1.1.49). Catalysed by glucose-6-phosphate 1-dehydrogenase: F1D97_11800. Alternatively: beta-D-Glucose 6-phosphate + NAD+ <=> D-Glucono-1,5-lactone 6-phosphate + NADH + H+ (R10907, EC 1.1.1.363). Catalysed by glucose-6-phosphate 1-dehydrogenase: F1D97_11800.
2) D-Glucono-1,5-lactone 6-phosphate => 6-Phospho-D-gluconate. D-Glucono-1,5-lactone 6-phosphate + H2O <=> 6-Phospho-D-gluconate (R02035, EC 3.1.1.31). Catalysed by 6-phosphogluconolactonase: pgl (F1D97_11810).
3) 6-Phospho-D-gluconate => D-Ribulose 5-phosphate. 6-Phospho-D-gluconate + NADP+ <=> D-Ribulose 5-phosphate + CO2 + NADPH + H+ (R01528, EC 1.1.1.44). Catalysed by 6-phosphogluconate dehydrogenase: gnd (F1D97_03320), gndA (F1D97_12490). Alternatively: 6-Phospho-D-gluconate + NAD+ <=> D-Ribulose 5-phosphate + CO2 + NADH + H+ (R10221, EC 1.1.1.343). Catalysed by 6-phosphogluconate dehydrogenase: gnd, gndA.
4) D-Ribulose 5-phosphate <=> D-Xylulose 5-phosphate (R01529, EC 5.1.3.1). Catalysed by ribulose-phosphate 3-epimerase: rpe (F1D97_11345).
5) From the product of step 3: D-Ribulose 5-phosphate <=> D-Ribose 5-phosphate. D-Ribose 5-phosphate <=> D-Ribulose 5-phosphate (R01056, EC 5.3.1.6). Catalysed by ribose 5-phosphate isomerase B: F1D97_09230.
6) D-Ribose 5-phosphate + D-Xylulose 5-phosphate <=> Sedoheptulose 7-phosphate + D-Glyceraldehyde 3-phosphate. Sedoheptulose 7-phosphate + D-Glyceraldehyde 3-phosphate <=> D-Ribose 5-phosphate + D-Xylulose 5-phosphate (R01641, EC 2.2.1.1). Catalysed by transketolase: F1D97_11790.
7) Sedoheptulose 7-phosphate + D-Glyceraldehyde 3-phosphate <=> D-Erythrose 4-phosphate + D-Fructose 6-phosphate (R08575, EC 2.2.1.2). Catalysed by transaldolase: tal (F1D97_11795).
8) D-Erythrose 4-phosphate + D-Xylulose 5-phosphate <=> D-Fructose 6-phosphate + D-Glyceraldehyde 3-phosphate. D-Fructose 6-phosphate + D-Glyceraldehyde 3-phosphate <=> D-Erythrose 4-phosphate + D-Xylulose 5-phosphate (R01067, EC 2.2.1.1). Catalysed by transketolase: F1D97_11790.
9) D-Fructose 6-phosphate <=> alpha-D-Glucose 6-phosphate. alpha-D-Glucose 6-phosphate <=> D-Fructose 6-phosphate (R13199, EC 5.3.1.9). Catalysed by glucose-6-phosphate isomerase: pgi (F1D97_08930).
10) alpha-D-Glucose 6-phosphate <=> beta-D-Glucose 6-phosphate (R02739, EC 5.3.1.9). Catalysed by glucose-6-phosphate isomerase: pgi.

Reaction sequence 2 (genes listed for only part of it):
1) D-Ribulose 5-phosphate + Formaldehyde <=> D-arabino-Hex-3-ulose 6-phosphate. Reaction R05338. No gene is listed for this step.
2) D-arabino-Hex-3-ulose 6-phosphate <=> D-Fructose 6-phosphate. Reaction R05339. No gene is listed for this step.
3) D-Fructose 6-phosphate => D-Fructose 1,6-bisphosphate. ATP + D-Fructose 6-phosphate <=> ADP + D-Fructose 1,6-bisphosphate (R00756, EC 2.7.1.11). Catalysed by ATP-dependent phosphofructokinase / diphosphate-dependent phosphofructokinase: F1D97_11935.
4) D-Fructose 1,6-bisphosphate <=> D-Glyceraldehyde 3-phosphate. D-Fructose 1,6-bisphosphate <=> Glycerone phosphate + D-Glyceraldehyde 3-phosphate (R01068, EC 4.1.2.13). Catalysed by fructose-bisphosphate aldolase, class II: fbaA (F1D97_00565).

Further reactions:
- 2-Dehydro-3-deoxy-6-phospho-D-gluconate <=> D-Glyceraldehyde 3-phosphate + Pyruvate (R05605, EC 4.1.2.14). Catalysed by 2-dehydro-3-deoxyphosphogluconate aldolase / (4S)-4-hydroxy-2-oxoglutarate aldolase: eda (F1D97_00785).
- D-Ribose 5-phosphate <=> 5-Phospho-alpha-D-ribose 1-diphosphate. ATP + D-Ribose 5-phosphate <=> AMP + 5-Phospho-alpha-D-ribose 1-diphosphate (R01049, EC 2.7.6.1). Catalysed by ribose-phosphate pyrophosphokinase: F1D97_06645.
- 2-Dehydro-3-deoxy-D-gluconate => 2-Dehydro-3-deoxy-6-phospho-D-gluconate. ATP + 2-Dehydro-3-deoxy-D-gluconate <=> ADP + 2-Dehydro-3-deoxy-6-phospho-D-gluconate (R01541, EC 2.7.1.45). Catalysed by 2-dehydro-3-deoxygluconokinase: F1D97_00780.
- D-Xylulose 5-phosphate => D-Glyceraldehyde 3-phosphate. D-Xylulose 5-phosphate + Orthophosphate <=> Acetyl phosphate + D-Glyceraldehyde 3-phosphate + H2O (R01621, EC 4.1.2.9). Catalysed by xylulose-5-phosphate/fructose-6-phosphate phosphoketolase: F1D97_15735.
- D-Fructose 6-phosphate <=> D-Fructose 1,6-bisphosphate. Diphosphate + D-Fructose 6-phosphate <=> Orthophosphate + D-Fructose 1,6-bisphosphate (R00764, EC 2.7.1.90). Catalysed by diphosphate-dependent phosphofructokinase: F1D97_12770; ATP-dependent phosphofructokinase / diphosphate-dependent phosphofructokinase: F1D97_11935.
- alpha-D-Glucose 6-phosphate <=> beta-D-Fructose 6-phosphate (R02740, EC 5.3.1.9). Catalysed by glucose-6-phosphate isomerase: pgi.
- D-Gluconic acid => 6-Phospho-D-gluconate. ATP + D-Gluconic acid <=> ADP + 6-Phospho-D-gluconate (R01737, EC 2.7.1.12). Catalysed by gluconokinase: F1D97_00805.
- D-Ribose <=> D-Ribose 5-phosphate. ATP + D-Ribose <=> ADP + D-Ribose 5-phosphate (R01051, EC 2.7.1.15). Catalysed by ribokinase: F1D97_04420.
- alpha-D-Ribose 1-phosphate <=> D-Ribose 5-phosphate (R01057, EC 5.4.2.2). Catalysed by phosphoglucomutase: F1D97_04540.
- 2-Deoxy-D-ribose 5-phosphate <=> D-Glyceraldehyde 3-phosphate. 2-Deoxy-D-ribose 5-phosphate <=> D-Glyceraldehyde 3-phosphate + Acetaldehyde (R01066, EC 4.1.2.4). Catalysed by deoxyribose-phosphate aldolase: F1D97_07410.
- Deoxyribose <=> 2-Deoxy-D-ribose 5-phosphate. 2-Deoxy-D-ribose 5-phosphate + ADP <=> Deoxyribose + ATP (R02750, EC 2.7.1.15). Catalysed by ribokinase: F1D97_04420.

The pathway described above: Pentose phosphate pathway - Cellulomonas palmilytica
KEGG pathway cpal00030
Class: Metabolism > Carbohydrate metabolism

The pentose phosphate pathway is a process of glucose turnover that produces NADPH as reducing equivalents and pentoses as essential parts of nucleotides. There are two different phases in the pathway. One is irreversible oxidative phase in which glucose-6P is converted to ribulose-5P by oxidative decarboxylation, and NADPH is generated. The other is reversible non-oxidative phase in which phosphorylated sugars are interconverted to generate xylulose-5P, ribulose-5P, and ribose-5P. Phosphoribosyl pyrophosphate (PRPP) formed from ribose-5P is an activated compound used in the biosynthesis of histidine and purine/pyrimidine nucleotides. This pathway map also shows the Entner-Doudoroff pathway where 6-P-gluconate is dehydrated and then cleaved into pyruvate and glyceraldehyde-3P.

Modules complete in this genome:
- Glucuronate degradation, glucuronate => pyruvate + glyceraldehyde-3P (M00061)
- Pentose phosphate pathway (Pentose phosphate cycle) (M00004)
- PRPP biosynthesis, ribose-5P => PRPP (M00005)
- Pentose phosphate pathway, oxidative phase, glucose-6P => ribulose-5P (M00006)
- Pentose phosphate pathway, non-oxidative phase, fructose-6P => ribose-5P (M00007)
